Cell Envelope Biosynthesis in Brevibacillus thermoruber 423
Subsystem of EMBL GEMs Brevibacillus thermoruber 423, a genome-scale metabolic model of Brevibacillus thermoruber 423. It holds 109 reactions and 40 genes.
The model file names no subsystems; reactions are grouped by the subsystem or pathway that their identifiers have in BiGG, VMH, KEGG or MetaCyc, so a group may be only a fragment of its pathway.

1. 3-oxoacyl-[acyl-carrier-protein] reductase (n-C4:0), EC 1.1.1.100
   Acetoacetyl-ACP + H+ + NADPH ⇌ (3R)-3-Hydroxyacyl-[acyl-carrier protein] + NADP+  (cytosol)
   Genes: WP_029099222.1 or WP_029099399.1 or WP_029100918.1

2. 3-hydroxyacyl-[acyl-carrier-protein] dehydratase (n-C4:0), EC 4.2.1.58
   (3R)-3-Hydroxyacyl-[acyl-carrier protein] → But-2-enoyl-[acyl-carrier protein] + H2O  (cytosol)

3. Enoyl-[acyl-carrier-protein] reductase (NADH) (n-C4:0), EC 2.3.1.-
   But-2-enoyl-[acyl-carrier protein] + H+ + NADH → Butyryl-ACP (n-C4:0ACP) + NAD+  (cytosol)
   Genes: WP_081656564.1

4. 3-oxoacyl-[acyl-carrier-protein] synthase (n-C6:0), EC 2.3.1.86
   Butyryl-ACP (n-C4:0ACP) + H+ + Malonyl-[acyl-carrier protein] → 3-Oxohexanoyl-[acyl-carrier protein] + Acyl carrier protein + CO2  (cytosol)
   Genes: WP_029099391.1 or WP_029100161.1 or WP_029100165.1

5. 3-oxoacyl-[acyl-carrier-protein] reductase (n-C6:0), EC 2.3.1.86
   3-Oxohexanoyl-[acyl-carrier protein] + H+ + NADPH ⇌ (R)-3-Hydroxyhexanoyl-[acyl-carrier protein] + NADP+  (cytosol)
   Genes: WP_029099222.1 or WP_029099399.1 or WP_029100918.1

6. 3-hydroxyacyl-[acyl-carrier-protein] dehydratase (n-C6:0), EC 4.2.1.59
   (R)-3-Hydroxyhexanoyl-[acyl-carrier protein] → H2O + Trans-Hex-2-enoyl-[acyl-carrier protein]  (cytosol)

7. Enoyl-[acyl-carrier-protein] reductase (NADH) (n-C6:0), EC 2.3.1.-
   H+ + NADH + Trans-Hex-2-enoyl-[acyl-carrier protein] → Hexanoyl-ACP (n-C6:0ACP) + NAD+  (cytosol)
   Genes: WP_081656564.1

8. 3-oxoacyl-[acyl-carrier-protein] synthase (n-C8:0), EC 2.3.1.86
   H+ + Hexanoyl-ACP (n-C6:0ACP) + Malonyl-[acyl-carrier protein] → 3-Oxooctanoyl-[acyl-carrier protein] + Acyl carrier protein + CO2  (cytosol)
   Genes: WP_029099391.1 or WP_029100161.1 or WP_029100165.1

9. 3-oxoacyl-[acyl-carrier-protein] reductase (n-C8:0), EC 2.3.1.86
   3-Oxooctanoyl-[acyl-carrier protein] + H+ + NADPH ⇌ (R)-3-Hydroxyoctanoyl-[acyl-carrier protein] + NADP+  (cytosol)
   Genes: WP_029099222.1 or WP_029099399.1 or WP_029100918.1

10. 3-hydroxyacyl-[acyl-carrier-protein] dehydratase (n-C8:0), EC 4.2.1.59
   (R)-3-Hydroxyoctanoyl-[acyl-carrier protein] → H2O + Trans-Oct-2-enoyl-[acyl-carrier protein]  (cytosol)

11. Enoyl-[acyl-carrier-protein] reductase (NADH) (n-C8:0), EC 2.3.1.-
   H+ + NADH + Trans-Oct-2-enoyl-[acyl-carrier protein] → NAD+ + Octanoyl-ACP (n-C8:0ACP)  (cytosol)
   Genes: WP_081656564.1

12. 3-oxoacyl-[acyl-carrier-protein] synthase (n-C10:0), EC 2.3.1.86
   H+ + Malonyl-[acyl-carrier protein] + Octanoyl-ACP (n-C8:0ACP) → 3-Oxodecanoyl-[acyl-carrier protein] + Acyl carrier protein + CO2  (cytosol)
   Genes: WP_029099391.1 or WP_029100161.1 or WP_029100165.1

13. 3-oxoacyl-[acyl-carrier-protein] reductase (n-C10:0), EC 2.3.1.86
   3-Oxodecanoyl-[acyl-carrier protein] + H+ + NADPH ⇌ (R)-3-Hydroxydecanoyl-[acyl-carrier protein] + NADP+  (cytosol)
   Genes: WP_029099222.1 or WP_029099399.1 or WP_029100918.1

14. 3-hydroxyacyl-[acyl-carrier-protein] dehydratase (n-C10:0), EC 4.2.1.59
   (R)-3-Hydroxydecanoyl-[acyl-carrier protein] → H2O + Trans-Dec-2-enoyl-[acyl-carrier protein]  (cytosol)

15. Enoyl-[acyl-carrier-protein] reductase (NADH) (n-C10:0), EC 2.3.1.-
   H+ + NADH + Trans-Dec-2-enoyl-[acyl-carrier protein] → Decanoyl-ACP (n-C10:0ACP) + NAD+  (cytosol)
   Genes: WP_081656564.1

16. 3-oxoacyl-[acyl-carrier-protein] synthase (n-C12:0), EC 2.3.1.86
   Decanoyl-ACP (n-C10:0ACP) + H+ + Malonyl-[acyl-carrier protein] → 3-Oxododecanoyl-[acyl-carrier protein] + Acyl carrier protein + CO2  (cytosol)
   Genes: WP_029099391.1 or WP_029100161.1 or WP_029100165.1

17. 3-oxoacyl-[acyl-carrier-protein] reductase (n-C12:0), EC 2.3.1.86
   3-Oxododecanoyl-[acyl-carrier protein] + H+ + NADPH ⇌ (R)-3-Hydroxydodecanoyl-[acyl-carrier protein] + NADP+  (cytosol)
   Genes: WP_029099222.1 or WP_029099399.1 or WP_029100918.1

18. 3-hydroxyacyl-[acyl-carrier-protein] dehydratase (n-C12:0), EC 4.2.1.59
   (R)-3-Hydroxydodecanoyl-[acyl-carrier protein] → H2O + Trans-Dodec-2-enoyl-[acyl-carrier protein]  (cytosol)

19. Enoyl-[acyl-carrier-protein] reductase (NADH) (n-C12:0), EC 2.3.1.-
   H+ + NADH + Trans-Dodec-2-enoyl-[acyl-carrier protein] → Dodecanoyl-ACP (n-C12:0ACP) + NAD+  (cytosol)
   Genes: WP_081656564.1

20. 3-oxoacyl-[acyl-carrier-protein] synthase (n-C14:0), EC 2.3.1.86
   Dodecanoyl-ACP (n-C12:0ACP) + H+ + Malonyl-[acyl-carrier protein] → 3-Oxotetradecanoyl-[acyl-carrier protein] + Acyl carrier protein + CO2  (cytosol)
   Genes: WP_029099391.1 or WP_029100161.1 or WP_029100165.1

21. 3-oxoacyl-[acyl-carrier-protein] reductase (n-C14:0), EC 2.3.1.86
   3-Oxotetradecanoyl-[acyl-carrier protein] + H+ + NADPH ⇌ (R)-3-Hydroxytetradecanoyl-[acyl-carrier protein] + NADP+  (cytosol)
   Genes: WP_029099222.1 or WP_029099399.1 or WP_029100918.1

22. 3-hydroxyacyl-[acyl-carrier-protein] dehydratase (n-C14:0), EC 4.2.1.59
   (R)-3-Hydroxytetradecanoyl-[acyl-carrier protein] → H2O + Trans-Tetradec-2-enoyl-[acyl-carrier protein]  (cytosol)

23. Enoyl-[acyl-carrier-protein] reductase (NADH) (n-C14:0), EC 2.3.1.-
   H+ + NADH + Trans-Tetradec-2-enoyl-[acyl-carrier protein] → Myristoyl-ACP (n-C14:0ACP) + NAD+  (cytosol)
   Genes: WP_081656564.1

24. 3-oxoacyl-[acyl-carrier-protein] synthase (n-C16:0), EC 2.3.1.86
   H+ + Malonyl-[acyl-carrier protein] + Myristoyl-ACP (n-C14:0ACP) → 3-Oxohexadecanoyl-[acyl-carrier protein] + Acyl carrier protein + CO2  (cytosol)
   Genes: WP_029099391.1 or WP_029100161.1 or WP_029100165.1

25. 3-oxoacyl-[acyl-carrier-protein] reductase (n-C16:0), EC 2.3.1.86
   3-Oxohexadecanoyl-[acyl-carrier protein] + H+ + NADPH ⇌ R-3-hydroxypalmitoyl-[acyl-carrier protein] + NADP+  (cytosol)
   Genes: WP_029099222.1 or WP_029099399.1 or WP_029100918.1

26. 3-hydroxyacyl-[acyl-carrier-protein] dehydratase (n-C16:0), EC 4.2.1.59
   R-3-hydroxypalmitoyl-[acyl-carrier protein] → H2O + Trans-Hexadec-2-enoyl-[acyl-carrier protein]  (cytosol)

27. Enoyl-[acyl-carrier-protein] reductase (NADH) (n-C16:0), EC 1.3.1.9
   H+ + NADH + Trans-Hexadec-2-enoyl-[acyl-carrier protein] → NAD+ + Palmitoyl-ACP (n-C16:0ACP)  (cytosol)
   Genes: WP_081656564.1

28. 3-oxoacyl-[acyl-carrier-protein] synthase (n-C18:0), EC 2.3.1.41
   H+ + Malonyl-[acyl-carrier protein] + Palmitoyl-ACP (n-C16:0ACP) → 3-Oxooctadecanoyl-[acyl-carrier protein] + Acyl carrier protein + CO2  (cytosol)
   Genes: WP_029099391.1 or WP_029100161.1 or WP_029100165.1

29. 3-oxoacyl-[acyl-carrier-protein] reductase (n-C18:0), EC 1.1.1.100
   3-Oxooctadecanoyl-[acyl-carrier protein] + H+ + NADPH ⇌ (R)-3-Hydroxyoctadecanoyl-[acyl-carrier protein] + NADP+  (cytosol)
   Genes: WP_029099222.1 or WP_029099399.1 or WP_029100918.1

30. 3-hydroxyacyl-[acyl-carrier-protein] dehydratase (n-C18:0), EC 4.2.1.61
   (R)-3-Hydroxyoctadecanoyl-[acyl-carrier protein] → H2O + Trans-octadec-2-enoyl-[acyl-carrier protein]  (cytosol)

31. Enoyl-[acyl-carrier-protein] reductase (NADH) (n-C18:0), EC 1.3.1.9
   H+ + NADH + Trans-octadec-2-enoyl-[acyl-carrier protein] → NAD+ + Octadecanoyl-ACP (n-C18:0ACP)  (cytosol)
   Genes: WP_081656564.1

32. Acyl-[acyl-carrier-protein] synthetase (n-C14:0), EC 6.2.1.20
   Acyl carrier protein + ATP + Tetradecanoate (n-C14:0) → AMP + Myristoyl-ACP (n-C14:0ACP) + Diphosphate  (cytosol)
   Genes: WP_029099402.1 or WP_029100506.1 or (WP_029100164.1 and WP_029100506.1)

33. Acyl-[acyl-carrier-protein] synthetase  (n-C14:1), EC 6.2.1.20
   Acyl carrier protein + ATP + Tetradecenoate (n-C14:1) → AMP + Diphosphate + Cis-tetradec-7-enoyl-[acyl-carrier protein] (n-C14:1)  (cytosol)
   Genes: WP_029099402.1 or WP_029100506.1 or (WP_029100164.1 and WP_029100506.1)

34. 3-oxoacyl-[acyl-carrier-protein] synthase (n-C16:1), EC 2.3.1.41
   H+ + Malonyl-[acyl-carrier protein] + Cis-tetradec-7-enoyl-[acyl-carrier protein] (n-C14:1) → 3-oxo-cis-palm-9-eoyl-[acyl-carrier protein] + Acyl carrier protein + CO2  (cytosol)
   Genes: WP_029100161.1 or WP_029100165.1

35. 3-oxoacyl-[acyl-carrier-protein] reductase (n-C16:1), EC 1.1.1.100
   3-oxo-cis-palm-9-eoyl-[acyl-carrier protein] + H+ + NADPH → (R)-3-hydroxy-cis-palm-9-eoyl-[acyl-carrier protein] + NADP+  (cytosol)
   Genes: WP_029099222.1 or WP_029099399.1 or WP_029100918.1

36. 3-hydroxyacyl-[acyl-carrier-protein] dehydratase (n-C16:1), EC 4.2.1.61
   (R)-3-hydroxy-cis-palm-9-eoyl-[acyl-carrier protein] → H2O + Trans-3-cis-9-palmitoleoyl-[acyl-carrier protein]  (cytosol)

37. Enoyl-[acyl-carrier-protein] reductase (NADH) (n-C16:1), EC 1.3.1.9
   H+ + NADH + Trans-3-cis-9-palmitoleoyl-[acyl-carrier protein] → Cis-hexadec-9-enoyl-[acyl-carrier protein] (n-C16:1) + NAD+  (cytosol)
   Genes: WP_081656564.1

38. 3-oxoacyl-[acyl-carrier-protein] synthase (n-C18:1), EC 2.3.1.179
   H+ + Cis-hexadec-9-enoyl-[acyl-carrier protein] (n-C16:1) + Malonyl-[acyl-carrier protein] → 3-oxo-cis-vacc-11-enoyl-[acyl-carrier protein] + Acyl carrier protein + CO2  (cytosol)
   Genes: WP_029099391.1 or WP_029100161.1 or WP_029100165.1

39. 3-oxoacyl-[acyl-carrier-protein] reductase (n-C18:1), EC 1.1.1.100
   3-oxo-cis-vacc-11-enoyl-[acyl-carrier protein] + H+ + NADPH → (R)-3-hydroxy-cis-vacc-11-enoyl-[acyl-carrier protein] + NADP+  (cytosol)
   Genes: WP_029099222.1 or WP_029099399.1 or WP_029100918.1

40. 3-hydroxyacyl-[acyl-carrier-protein] dehydratase (n-C18:1), EC 4.2.1.61
   (R)-3-hydroxy-cis-vacc-11-enoyl-[acyl-carrier protein] → H2O + Trans-3-cis-11-vacceoyl-[acyl-carrier protein]  (cytosol)

41. Enoyl-[acyl-carrier-protein] reductase (NADH) (n-C18:1), EC 1.3.1.9
   H+ + NADH + Trans-3-cis-11-vacceoyl-[acyl-carrier protein] → NAD+ + Cis-octadec-11-enoyl-[acyl-carrier protein] (n-C18:1)  (cytosol)
   Genes: WP_081656564.1

42. Acyl-[acyl-carrier-protein] synthetase  (n-C16:0), EC 6.2.1.20
   Acyl carrier protein + ATP + Hexadecanoate (n-C16:0) → AMP + Palmitoyl-ACP (n-C16:0ACP) + Diphosphate  (cytosol)
   Genes: WP_029099402.1 or WP_029100506.1 or (WP_029100164.1 and WP_029100506.1)

43. Acyl-[acyl-carrier-protein] synthetase  (n-C16:1)
   Acyl carrier protein + ATP + Hexadecenoate (n-C16:1) → AMP + Cis-hexadec-9-enoyl-[acyl-carrier protein] (n-C16:1) + Diphosphate  (cytosol)
   Genes: WP_029099402.1 or WP_029100506.1 or (WP_029100164.1 and WP_029100506.1)

44. Acyl-[acyl-carrier-protein] synthetase  (n-C18:1)
   Acyl carrier protein + ATP + Octadecenoate (n-C18:1) → AMP + Cis-octadec-11-enoyl-[acyl-carrier protein] (n-C18:1) + Diphosphate  (cytosol)
   Genes: WP_029099402.1 or WP_029100506.1 or (WP_029100164.1 and WP_029100506.1)

45. Acyl-[acyl-carrier-protein] synthetase  (n-C18:0), EC 6.2.1.20
   Acyl carrier protein + ATP + Octadecanoate (n-C18:0) → AMP + Octadecanoyl-ACP (n-C18:0ACP) + Diphosphate  (cytosol)
   Genes: WP_029099402.1 or (WP_029100164.1 and WP_029100506.1)

46. Acyl-[acyl-carrier-protein] synthetase  (n-C12:0), EC 6.2.1.
   Acyl carrier protein + ATP + Dodecanoate (n-C12:0) → AMP + Dodecanoyl-ACP (n-C12:0ACP) + Diphosphate  (cytosol)
   Genes: WP_029099402.1 or (WP_029100164.1 and WP_029100506.1)

47. Acyl-[acyl-carrier-protein] synthetase  (n-C8:0), EC 6.2.1.
   Acyl carrier protein + ATP + Octanoate (n-C8:0) → AMP + Octanoyl-ACP (n-C8:0ACP) + Diphosphate  (cytosol)
   Genes: WP_029099402.1 or (WP_029100164.1 and WP_029100506.1)

48. Fatty-acyl-ACP hydrolase, EC 3.1.2.21
   H2O + Octanoyl-ACP (n-C8:0ACP) → Acyl carrier protein + H+ + Octanoate (n-C8:0)  (cytosol)

49. Fatty-acyl-ACP hydrolase, EC 3.1.2.14
   H2O + Cis-tetradec-7-enoyl-[acyl-carrier protein] (n-C14:1) → Acyl carrier protein + H+ + Tetradecenoate (n-C14:1)  (cytosol)

50. Trans-2-decenoyl-ACP isomerase
   Trans-Dec-2-enoyl-[acyl-carrier protein] ⇌ Cis-dec-3-enoyl-[acyl-carrier protein] (n-C10:1)  (cytosol)

51. 3-oxoacyl-[acyl-carrier-protein] synthase (n-C12:1), EC 2.3.1.41
   Cis-dec-3-enoyl-[acyl-carrier protein] (n-C10:1) + H+ + Malonyl-[acyl-carrier protein] → 3-oxo-cis-dodec-5-enoyl-[acyl-carrier protein] + Acyl carrier protein + CO2  (cytosol)
   Genes: WP_029100161.1 or WP_029100165.1

52. 3-oxoacyl-[acyl-carrier-protein] reductase (n-C12:1), EC 1.1.1.100
   3-oxo-cis-dodec-5-enoyl-[acyl-carrier protein] + H+ + NADPH → (R)-3-hydroxy-cis-dodec-5-enoyl-[acyl-carrier protein] + NADP+  (cytosol)
   Genes: WP_029099222.1 or WP_029099399.1 or WP_029100918.1

53. 3-hydroxyacyl-[acyl-carrier-protein] dehydratase (n-C12:1), EC 4.2.1.61
   (R)-3-hydroxy-cis-dodec-5-enoyl-[acyl-carrier protein] → H2O + Trans-3-cis-5-dodecenoyl-[acyl-carrier protein]  (cytosol)

54. Enoyl-[acyl-carrier-protein] reductase (NADH) (n-C12:1), EC 1.3.1.9
   H+ + NADH + Trans-3-cis-5-dodecenoyl-[acyl-carrier protein] → Cis-dodec-5-enoyl-[acyl-carrier protein] (n-C12:1) + NAD+  (cytosol)
   Genes: WP_081656564.1

55. 3-oxoacyl-[acyl-carrier-protein] synthase (n-C14:1), EC 2.3.1.41
   Cis-dodec-5-enoyl-[acyl-carrier protein] (n-C12:1) + H+ + Malonyl-[acyl-carrier protein] → 3-oxo-cis-myristol-7-eoyl-[acyl-carrier protein] + Acyl carrier protein + CO2  (cytosol)
   Genes: WP_029100161.1 or WP_029100165.1

56. 3-oxoacyl-[acyl-carrier-protein] reductase (n-C14:1), EC 1.1.1.100
   3-oxo-cis-myristol-7-eoyl-[acyl-carrier protein] + H+ + NADPH → (R)-3-hydroxy-cis-myristol-7-eoyl-[acyl-carrier protein] + NADP+  (cytosol)
   Genes: WP_029099222.1 or WP_029099399.1 or WP_029100918.1

57. 3-hydroxyacyl-[acyl-carrier-protein] dehydratase (n-C14:1), EC 4.2.1.61
   (R)-3-hydroxy-cis-myristol-7-eoyl-[acyl-carrier protein] → H2O + Trans-3-cis-7-myristoleoyl-[acyl-carrier protein]  (cytosol)

58. Enoyl-[acyl-carrier-protein] reductase (NADH) (n-C14:1), EC 1.3.1.9
   H+ + NADH + Trans-3-cis-7-myristoleoyl-[acyl-carrier protein] → NAD+ + Cis-tetradec-7-enoyl-[acyl-carrier protein] (n-C14:1)  (cytosol)
   Genes: WP_081656564.1

59. D-alanine-D-alanine ligase (reversible), EC 6.3.2.4
   2 D-Alanine + ATP ⇌ ADP + D-Alanyl-D-alanine + H+ + Phosphate  (cytosol)
   Genes: WP_029097306.1

60. UDP-N-acetylmuramoyl-L-alanyl-D-glutamyl-meso-2,6-diaminopimeloyl-D-alanyl-D-alanine synthetase, EC 6.3.2.10
   D-Alanyl-D-alanine + ATP + UDP-N-acetylmuramoyl-L-alanyl-D-gamma-glutamyl-meso-2,6-diaminopimelate → ADP + H+ + Phosphate + UDP-N-acetylmuramoyl-L-alanyl-D-glutamyl-meso-2,6-diaminopimeloyl-D-alanyl-D-alanine  (cytosol)
   Genes: WP_029097304.1

61. Phospho-N-acetylmuramoyl-pentapeptide-transferase (meso-2,6-diaminopimelate), EC 2.7.8.13
   Undecaprenyl phosphate + UDP-N-acetylmuramoyl-L-alanyl-D-glutamyl-meso-2,6-diaminopimeloyl-D-alanyl-D-alanine → Undecaprenyl-diphospho-N-acetylmuramoyl-L-alanyl-D-glutamyl-meso-2,6-diaminopimeloyl-D-alanyl-D-alanine + UMP  (cytosol)
   Genes: WP_029099949.1

62. UDP-N-acetylglucosamine-N-acetylmuramyl-(pentapeptide)pyrophosphoryl-undecaprenol N-acetylglucosamine transferase, EC 2.4.1.227
   UDP-N-acetyl-D-glucosamine + Undecaprenyl-diphospho-N-acetylmuramoyl-L-alanyl-D-glutamyl-meso-2,6-diaminopimeloyl-D-alanyl-D-alanine → H+ + Undecaprenyl-diphospho-N-acetylmuramoyl-(N-acetylglucosamine)-L-ala-D-glu-meso-2,6-diaminopimeloyl-D-ala-D-ala + UDP  (cytosol)
   Genes: WP_029099952.1 or WP_029101107.1

63. PBP substrate translocator
   Undecaprenyl-diphospho-N-acetylmuramoyl-(N-acetylglucosamine)-L-ala-D-glu-meso-2,6-diaminopimeloyl-D-ala-D-ala [cytosol] ⇌ Undecaprenyl-diphospho-N-acetylmuramoyl-(N-acetylglucosamine)-L-ala-D-glu-meso-2,6-diaminopimeloyl-D-ala-D-ala [extracellular space]
   Genes: WP_029099956.1

64. Murein polymerizing transglycosylase 2 (three linked units)
   Two linked disacharide pentapeptide murein units (uncrosslinked, middle of chain) + Undecaprenyl-diphospho-N-acetylmuramoyl-(N-acetylglucosamine)-L-ala-D-glu-meso-2,6-diaminopimeloyl-D-ala-D-ala → H+ + Three linked disacharide pentapeptide murein units (uncrosslinked, middle of chain) + Undecaprenyl diphosphate  (extracellular space)
   Genes: WP_029098633.1

65. Murein crosslinking transpeptidase 1A:(A2pm->D-ala) (periplasm)
   Three linked disacharide pentapeptide murein units (uncrosslinked, middle of chain) → 2 D-Alanine + Three disacharide linked murein units (pentapeptide crosslinked tetrapeptide (A2pm->D-ala) tetrapeptide corsslinked tetrapeptide (A2pm->D-ala)) (middle of chain)  (extracellular space)
   Genes: WP_029098633.1

66. Murein D,D-carboxypeptidase (murein5px4px4p) (periplasm), EC 3.4.16.4
   H2O + Three disacharide linked murein units (pentapeptide crosslinked tetrapeptide (A2pm->D-ala) tetrapeptide corsslinked tetrapeptide (A2pm->D-ala)) (middle of chain) → D-Alanine + Three disacharide linked murein units (tetrapeptide crosslinked tetrapeptide (A2pm->D-ala) & tetrapeptide corsslinked tetrapeptide (A2pm->D-ala)) (middle of chain)  (extracellular space)
   Genes: WP_029099531.1

67. Undecaprenyl-diphosphatase (periplasm)
   H2O + Undecaprenyl diphosphate → H+ + Phosphate + Undecaprenyl phosphate  (extracellular space)
   Genes: WP_029100679.1

68. Murein polymerizing transglycosylase
   2 Undecaprenyl-diphospho-N-acetylmuramoyl-(N-acetylglucosamine)-L-ala-D-glu-meso-2,6-diaminopimeloyl-D-ala-D-ala → 2 H+ + Two linked disacharide pentapeptide murein units (uncrosslinked, middle of chain) + 2 Undecaprenyl diphosphate  (extracellular space)
   Genes: WP_029098633.1

69. Murein crosslinking transpeptidase 1A:(A2pm->D-ala) (periplasm)
   Two linked disacharide pentapeptide murein units (uncrosslinked, middle of chain) → D-Alanine + Two disacharide linked murein units, pentapeptide crosslinked tetrapeptide (A2pm->D-ala) (middle of chain)  (extracellular space)
   Genes: WP_029098633.1

70. Murein D,D-carboxypeptidase (murein5px4p) (periplasm), EC 3.4.16.4
   H2O + Two disacharide linked murein units, pentapeptide crosslinked tetrapeptide (A2pm->D-ala) (middle of chain) → D-Alanine + Two disacharide linked murein units, tetrapeptide corsslinked tetrapeptide (A2pm->D-ala) (middle of chain)  (extracellular space)
   Genes: WP_029099531.1

71. Murein crosslinking transpeptidase 1B:(A2pm->A2pm) (periplasm)
   Two linked disacharide pentapeptide murein units (uncrosslinked, middle of chain) → D-Alanyl-D-alanine + Two disacharide linked murein units, pentapeptide corsslinked tripeptide (A2pm->A2pm) (middle of chain)  (extracellular space)
   Genes: WP_029098633.1

72. Murein D,D-carboxypeptidase (murein5p5p) (periplasm), EC 3.4.16.4
   H2O + Two linked disacharide pentapeptide murein units (uncrosslinked, middle of chain) → D-Alanine + Two linked disacharide pentapeptide and tetrapeptide murein units (uncrosslinked, middle of chain)  (extracellular space)
   Genes: WP_029099531.1

73. Murein D,D-carboxypeptidase (murein5p4p) (periplasm), EC 3.4.16.4
   H2O + Two linked disacharide pentapeptide and tetrapeptide murein units (uncrosslinked, middle of chain) → D-Alanine + Two linked disacharide tetrapeptide murein units (uncrosslinked, middle of chain)  (extracellular space)
   Genes: WP_029099531.1

74. Ethanolamine ammonia-lyase, EC 4.3.1.7
   Ethanolamine → Acetaldehyde + Ammonium  (cytosol)

75. Fatty-acid-CoA ligase (decanoate transport via vectoral Co-A coupling)
   ATP [cytosol] + CoA [cytosol] + Decanoate (n-C10:0) [periplasm] + H+ [periplasm] → AMP [cytosol] + Decanoyl-CoA (n-C10:0CoA) [cytosol] + H+ [cytosol] + Diphosphate [cytosol]
   Genes: WP_029098481.1 or WP_029099402.1 or WP_029099665.1 or WP_029099748.1

76. Fatty-acid-CoA thioesterase (decanoate), EC 3.1.2.2
   Decanoyl-CoA (n-C10:0CoA) + H2O → CoA + Decanoate (n-C10:0) + H+  (cytosol)

77. Fatty-acid-CoA ligase (dodecanoate transport via vectoral Co-A coupling)
   ATP [cytosol] + CoA [cytosol] + Dodecanoate (n-C12:0) [periplasm] + H+ [periplasm] → AMP [cytosol] + Dodecanoyl-CoA (n-C12:0CoA) [cytosol] + H+ [cytosol] + Diphosphate [cytosol]
   Genes: WP_029098481.1 or WP_029099402.1 or WP_029099665.1 or WP_029099748.1

78. Fatty-acid-CoA thioesterase (dodecanoate), EC 3.1.2.2
   Dodecanoyl-CoA (n-C12:0CoA) + H2O → CoA + Dodecanoate (n-C12:0) + H+  (cytosol)

79. Fatty-acid-CoA ligase (tetradecanoate transport via vectoral Co-A coupling)
   ATP [cytosol] + CoA [cytosol] + H+ [periplasm] + Tetradecanoate (n-C14:0) [periplasm] → AMP [cytosol] + H+ [cytosol] + Diphosphate [cytosol] + Tetradecanoyl-CoA (n-C14:0CoA) [cytosol]
   Genes: WP_029098481.1 or WP_029099402.1 or WP_029099665.1 or WP_029099748.1

80. Fatty-acid-CoA thioesterase (tetradecanoate), EC 3.1.2.2
   H2O + Tetradecanoyl-CoA (n-C14:0CoA) → CoA + H+ + Tetradecanoate (n-C14:0)  (cytosol)
   Genes: WP_029098484.1

81. Fatty-acid-CoA ligase (tetradecenoate transport via vectoral Co-A coupling)
   ATP [cytosol] + CoA [cytosol] + H+ [periplasm] + Tetradecenoate (n-C14:1) [periplasm] → AMP [cytosol] + H+ [cytosol] + Diphosphate [cytosol] + Tetradecenoyl-CoA (n-C14:1CoA) [cytosol]
   Genes: WP_029098481.1 or WP_029099402.1 or WP_029099665.1 or WP_029099748.1

82. Fatty-acid-CoA thioesterase (tetradecenoate)
   H2O + Tetradecenoyl-CoA (n-C14:1CoA) → CoA + H+ + Tetradecenoate (n-C14:1)  (cytosol)

83. Fatty-acid-CoA ligase (hexadecanoate transport via vectoral Co-A coupling)
   ATP [cytosol] + CoA [cytosol] + H+ [periplasm] + Hexadecanoate (n-C16:0) [periplasm] → AMP [cytosol] + H+ [cytosol] + Palmitoyl-CoA (n-C16:0CoA) [cytosol] + Diphosphate [cytosol]
   Genes: WP_029098481.1 or WP_029099402.1 or WP_029099665.1 or WP_029099748.1

84. Fatty-acid-CoA thioesterase (hexadecanoate), EC 3.1.2.22
   H2O + Palmitoyl-CoA (n-C16:0CoA) → CoA + H+ + Hexadecanoate (n-C16:0)  (cytosol)
   Genes: WP_029098484.1

85. Fatty-acid-CoA ligase (hexadecenoate transport via vectoral Co-A coupling)
   ATP [cytosol] + CoA [cytosol] + H+ [periplasm] + Hexadecenoate (n-C16:1) [periplasm] → AMP [cytosol] + H+ [cytosol] + Hexadecenoyl-CoA (n-C16:1CoA) [cytosol] + Diphosphate [cytosol]
   Genes: WP_029098481.1 or WP_029099402.1 or WP_029099665.1 or WP_029099748.1

86. Fatty-acid-CoA thioesterase (hexadecenoate)
   H2O + Hexadecenoyl-CoA (n-C16:1CoA) → CoA + H+ + Hexadecenoate (n-C16:1)  (cytosol)
   Genes: WP_029098484.1

87. Fatty-acid-CoA ligase (octadecanoate transport via vectoral Co-A coupling)
   ATP [cytosol] + CoA [cytosol] + H+ [periplasm] + Octadecanoate (n-C18:0) [periplasm] → AMP [cytosol] + H+ [cytosol] + Diphosphate [cytosol] + Stearoyl-CoA (n-C18:0CoA) [cytosol]
   Genes: WP_029098481.1 or WP_029099402.1 or WP_029099665.1 or WP_029099748.1

88. Fatty-acid-CoA thioesterase (octadecanoate), EC 3.1.2.2
   H2O + Stearoyl-CoA (n-C18:0CoA) → CoA + H+ + Octadecanoate (n-C18:0)  (cytosol)

89. Fatty-acid-CoA ligase (octadecenoate transport via vectoral Co-A coupling)
   ATP [cytosol] + CoA [cytosol] + H+ [periplasm] + Octadecenoate (n-C18:1) [periplasm] → AMP [cytosol] + H+ [cytosol] + Octadecenoyl-CoA (n-C18:1CoA) [cytosol] + Diphosphate [cytosol]
   Genes: WP_029098481.1 or WP_029099402.1 or WP_029099665.1 or WP_029099748.1

90. Fatty-acid-CoA ligase (hexanoate transport via vectoral Co-A coupling)
   ATP [cytosol] + CoA [cytosol] + H+ [periplasm] + Hexanoate (n-C6:0) [periplasm] → AMP [cytosol] + H+ [cytosol] + Hexanoyl-CoA (n-C6:0CoA) [cytosol] + Diphosphate [cytosol]
   Genes: WP_029098481.1 or WP_029099402.1 or WP_029099665.1 or WP_029099748.1

91. Fatty-acid-CoA ligase (octanoate transport via vectoral Co-A coupling)
   ATP [cytosol] + CoA [cytosol] + H+ [periplasm] + Octanoate (n-C8:0) [periplasm] → AMP [cytosol] + H+ [cytosol] + Octanoyl-CoA (n-C8:0CoA) [cytosol] + Diphosphate [cytosol]
   Genes: WP_029098481.1 or WP_029099402.1 or WP_029099665.1 or WP_029099748.1

92. Fatty-acid-CoA thioesterase (octanoate)
   H2O + Octanoyl-CoA (n-C8:0CoA) → CoA + H+ + Octanoate (n-C8:0)  (cytosol)

93. Glucosamine-1-phosphate N-acetyltransferase, EC 2.3.1.157
   Acetyl-CoA + D-Glucosamine 1-phosphate → N-Acetyl-D-glucosamine 1-phosphate + CoA + H+  (cytosol)
   Genes: WP_029098029.1

94. UDP-N-acetylglucosamine diphosphorylase, EC 2.7.7.23
   N-Acetyl-D-glucosamine 1-phosphate + H+ + UTP → Diphosphate + UDP-N-acetyl-D-glucosamine  (cytosol)
   Genes: WP_029098029.1

95. UDP-N-acetylglucosamine 1-carboxyvinyltransferase, EC 2.5.1.7
   Phosphoenolpyruvate + UDP-N-acetyl-D-glucosamine → Phosphate + UDP-N-acetyl-3-O-(1-carboxyvinyl)-D-glucosamine  (cytosol)
   Genes: WP_029099954.1 or WP_029100350.1 or WP_029100401.1

96. UDP-N-acetylenolpyruvoylglucosamine reductase, EC 1.3.1.98
   H+ + NADPH + UDP-N-acetyl-3-O-(1-carboxyvinyl)-D-glucosamine → NADP+ + UDP-N-acetylmuramate  (cytosol)
   Genes: WP_029099953.1

97. UDP-N-acetylmuramoyl-L-alanine synthetase, EC 6.3.2.8
   L-Alanine + ATP + UDP-N-acetylmuramate → ADP + H+ + Phosphate + UDP-N-acetylmuramoyl-L-alanine  (cytosol)
   Genes: WP_029097490.1

98. UDP-N-acetylmuramoyl-L-alanyl-D-glutamate synthetase, EC 6.3.2.9
   ATP + D-Glutamate + UDP-N-acetylmuramoyl-L-alanine → ADP + H+ + Phosphate + UDP-N-acetylmuramoyl-L-alanyl-D-glutamate  (cytosol)
   Genes: WP_029099950.1

99. UDP-N-acetylmuramoyl-L-alanyl-D-glutamyl-meso-2,6-diaminopimelate synthetase, EC 6.3.2.13
   Meso-2,6-Diaminoheptanedioate + ATP + UDP-N-acetylmuramoyl-L-alanyl-D-glutamate → ADP + H+ + Phosphate + UDP-N-acetylmuramoyl-L-alanyl-D-gamma-glutamyl-meso-2,6-diaminopimelate  (cytosol)
   Genes: WP_029099948.1

100. UTP-glucose-1-phosphate uridylyltransferase (irreversible), EC 2.7.7.9
   D-Glucose 1-phosphate + H+ + UTP → Diphosphate + UDPglucose  (cytosol)
   Genes: WP_029099655.1

101. UDPglucose 6-dehydrogenase, EC 1.1.1.22
   H2O + 2 NAD+ + UDPglucose → 3 H+ + 2 NADH + UDP-D-glucuronate  (cytosol)
   Genes: WP_029099658.1 or WP_029099715.1

102. Glutamine-fructose-6-phosphate transaminase, EC 2.6.1.16
   D-Fructose 6-phosphate + L-Glutamine → D-Glucosamine 6-phosphate + L-Glutamate  (cytosol)
   Genes: WP_029098108.1

103. Phosphoglucosamine mutase, EC 5.4.2.10
   D-Glucosamine 1-phosphate ⇌ D-Glucosamine 6-phosphate  (cytosol)
   Genes: WP_029098107.1

104. Glutamate racemase, EC 5.1.1.3
   D-Glutamate ⇌ L-Glutamate  (cytosol)
   Genes: WP_029097529.1

105. Murein D,D-carboxypeptidase (murein5p3p) (periplasm), EC 3.4.16.4
   H2O + Two linked disacharide pentapeptide and tripeptide murein units (uncrosslinked, middle of chain) → D-Alanine + Two linked disacharide tetrapeptide and tripeptide murein units (uncrosslinked, middle of chain)  (extracellular space)
   Genes: WP_029099531.1

106. Myo-inositol 1-phosphatase, EC 3.1.3.25
   H2O + 1D-myo-Inositol 1-phosphate → Myo-Inositol + Phosphate  (cytosol)
   Genes: WP_051188135.1

107. Undecaprenyl-diphosphatase
   H2O + Undecaprenyl diphosphate → H+ + Phosphate + Undecaprenyl phosphate  (cytosol)
   Genes: WP_029097866.1 or WP_029100679.1

108. GDP-mannose phyrophosphatase, EC 3.6.1.21
   GDP-D-mannose + H2O → GMP + 2 H+ + D-Mannose 1-phosphate  (cytosol)

109. Mannose-1-phosphate guanylyltransferase (GDP), EC 2.7.7.22
   GDP + H+ + D-Mannose 1-phosphate → GDP-D-mannose + Phosphate  (cytosol)
   Genes: WP_029097552.1